# Cell wall organisation > cell wall proteins > hydroxyproline-rich glycoprotein activities > extensin activities > LRR-domain extensin

Organism: Panicum hallii
Source: MapMan bin assignment (PLAZA 5.0)

Genes assigned to this bin (11):
Pahal.5G497700, Pahal.3G454001, Pahal.3G139200, Pahal.8G250801, Pahal.9G159200, Pahal.9G052800, Pahal.1G030400, Pahal.5G356000, Pahal.2G043800, Pahal.4G022400, Pahal.5G260400

Identifier: 21.4.1.3.2
Parent bin: Cell wall organisation > cell wall proteins > hydroxyproline-rich glycoprotein activities > extensin activities
